Organism: Hirondellea gigas. Proteins placed by automatic annotation (unreviewed entries).

Sub-pathway: L-kynurenine from L-tryptophan
Step 1 of 2: tryptophan 2,3-dioxygenase (EC 1.13.11.11). Genes: A0A2P2HW23
  L-tryptophan + O2 = N-formyl-L-kynurenine [RHEA:24536]

Pathway: L-tryptophan degradation via kynurenine pathway (amino-acid degradation) in Hirondellea gigas.
